MapMan bin: Lipid metabolism > fatty acid biosynthesis > citrate shuttle > cytosolic NADP-dependent malic enzyme
Species: Eragrostis curvula
Database: MapMan bin assignment (PLAZA 5.0)
Identifier: 5.1.1.4
Parent bin: Lipid metabolism > fatty acid biosynthesis > citrate shuttle

Genes assigned to this bin (6):
EJB05_17014, EJB05_17135, EJB05_31079, EJB05_33148, EJB05_33125, EJB05_17031
